Polypeptide chain elongation in Phycisphaera mikurensis NBRC 102666

Class: Protein biosynthesis. Proteins placed by automatic annotation (unreviewed entries).

Other members. Genes: efp (PSMK_21580, I0IGC9)
